Oryza sativa japonica Nipponbare: enzymatic reactions outside pathways, EC 5.5

Source: RiceCyc

Reactions:
- neurosporene <=> β-zeacarotene (EC 5.5.1.-; RXN-8038)
   enzyme: lycopene beta cyclase, encoded by LOC_Os02g09750.1 (LOC_OS02G09750.1)
- a chalcone <=> a flavanone (EC 5.5.1.6; CHALCONE-ISOMERASE-RXN)
   enzyme: expressed protein, encoded by LOC_Os03g60509.1 (LOC_OS03G60509.1)
   enzyme: chalcone isomerase, encoded by LOC_Os02g21520.1 (LOC_OS02G21520.1)
